EMBL GEMs Carboxydothermus pertinax Ug1: Riboflavin metabolism
Organism: Carboxydothermus pertinax Ug1
3 reactions and 3 genes.
The model file names no subsystems; reactions are grouped by the subsystem or pathway that their identifiers have in BiGG, VMH, KEGG or MetaCyc, so a group may be only a fragment of its pathway.

- FMN + H2O → Phosphate + Riboflavin in the cytosol. ACP1 FMN (EC 3.1.3.2), encoded by WP_075859007.1.
- GTP + 3 H2O → Formate + 2 H+ + Diphosphate + 2 5 Diamino 6 hydroxy 4 5 phosphoribosylamino pyrimidine in the cytosol. GTP cyclohydrolase II, encoded by WP_075860102.1.
- H+ + H2O + 2 5 Diamino 6 hydroxy 4 5 phosphoribosylamino pyrimidine → 5-Amino-6-(5'-phosphoribosylamino)uracil + Ammonium in the cytosol. Diaminohydroxyphosphoribosylaminopyrimidine deaminase, encoded by WP_075860104.1.